Organism: Tengunoibacter tsumagoiensis. Proteins placed by automatic annotation (unreviewed entries).

Sub-pathway: 5-aminolevulinate from L-glutamyl-tRNA(Glu)
Step 1 of 2: glutamyl-tRNA reductase (EC 1.2.1.70). Genes: hemA (KTT_29680, A0A402A235)
  (S)-4-amino-5-oxopentanoate + tRNA(Glu) + NADP(+) = L-glutamyl-tRNA(Glu) + NADPH + H(+) [RHEA:12344]
Step 2 of 2: glutamate-1-semialdehyde 2,1-aminomutase (EC 5.4.3.8). Genes: hemL_1 (KTT_29640, A0A402A224)
  (S)-4-amino-5-oxopentanoate = 5-aminolevulinate [RHEA:14265]

Sub-pathway: coproporphyrinogen-III from 5-aminolevulinate
Step 1 of 4: porphobilinogen synthase (EC 4.2.1.24). Genes: KTT_29630 (A0A402A1V5)
  2 5-aminolevulinate = porphobilinogen + 2 H2O + H(+) [RHEA:24064]
Step 4 of 4: uroporphyrinogen decarboxylase (EC 4.1.1.37). Genes: hemE_1 (KTT_07830, A0A401ZW20), hemE_2 (KTT_20510, A0A401ZZG1)
  uroporphyrinogen III + 4 H(+) = coproporphyrinogen III + 4 CO2 [RHEA:19865]

Sub-pathway: protoporphyrinogen-IX from coproporphyrinogen-III (AdoMet route)
Step 1 of 1: coproporphyrinogen dehydrogenase (EC 1.3.98.3). Genes: KTT_02000 (A0A401ZTZ6)
  coproporphyrinogen III + 2 S-adenosyl-L-methionine = protoporphyrinogen IX + 2 5'-deoxyadenosine + 2 L-methionine + 2 CO2 [RHEA:15425]

Pathway: protoporphyrin-IX biosynthesis (porphyrin-containing compound metabolism) in Tengunoibacter tsumagoiensis.
